Protein biosynthesis > translation initiation > Pre-Initiation Complex (PIC) module > eIF2 Met-tRNA binding factor activity > eIF2-GDP recycling complex (eIF2B) > component eIF2B-alpha
Medicago truncatula, MapMan bin assignment (PLAZA 5.0)

Identifier: 17.4.1.2.3.1
Parent bin: Protein biosynthesis > translation initiation > Pre-Initiation Complex (PIC) module > eIF2 Met-tRNA binding factor activity > eIF2-GDP recycling complex (eIF2B)

Genes assigned to this bin (1):
- Medtr8g023040
